# Selenocompound metabolism - Candidatus Methanomassiliicoccus intestinalis Issoire-Mx1
KEGG pathway mer00450
Organism: Candidatus Methanomassiliicoccus intestinalis Issoire-Mx1 (Prokaryotes > Archaea > Thermoplasmatota > Methanomassiliicoccus)
Genes are placed on KEGG's reference pathway by orthology. The organism may not use every step.
Class: Metabolism > Metabolism of other amino acids

[Reactions]
* L-Selenocysteine => L-Alanine + Hydrogen selenide. L-Selenocysteine + Reduced acceptor <=> Hydrogen selenide + L-Alanine + Acceptor (R03599, EC 4.4.1.16). Catalysed by cysteine desulfurase / selenocysteine lyase: MMINT_08540.
* L-Selenomethionine => Selenomethionyl-tRNA(Met). ATP + L-Selenomethionine + tRNA(Met) <=> AMP + Diphosphate + Selenomethionyl-tRNA(Met) (R04773, EC 6.1.1.10). Catalysed by methionyl-tRNA synthetase: MMINT_07840.
* Selenite => Hydrogen selenide. Hydrogen selenide + 3 NADP+ + 3 H2O <=> Selenite + 3 NADPH + 5 H+ (R03596, EC 1.8.1.9). Catalysed by thioredoxin reductase (NADPH): MMINT_17540.
* Methylselenic acid => Methaneselenol. 2 NADPH + 2 H+ + Methylselenic acid <=> 2 NADP+ + 2 H2O + Methaneselenol (R09372, EC 1.8.1.9). Catalysed by thioredoxin reductase (NADPH): MMINT_17540.
